Pathway: Prolactin signaling pathway - Prionailurus viverrinus (fishing cat)
KEGG pathway pviv04917
Organism: Prionailurus viverrinus (fishing cat) (Eukaryotes > Animals > Mammals > Carnivora)
Projected from a reference pathway through KEGG orthologs, so not all of it need apply to this organism.
Class: Organismal Systems > Endocrine system

[Interactions and regulation (reference wiring, genes placed by orthology)]
- PRL activates PRLR.
- PRLR activates JAK2.
- JAK2 activates SHC1 group (SHC1, SHC2, SHC3, SHC4).
- SHC1 group activates SRC and GRB2.
- SRC activates PIK3CD group (PIK3CD, PIK3CB, PIK3CA, PIK3R2, PIK3R1, PIK3R3).
- PIK3CD group activates Phosphatidylinositol-3,4,5-trisphosphate.
- Phosphatidylinositol-3,4,5-trisphosphate activates AKT2/AKT3/AKT1.
- AKT2/AKT3/AKT1 inhibits FOXO3 by phosphorylation.
- FOXO3 induces expression of GALT.
- GRB2 activates SOS1/SOS2.
- SOS1/SOS2 activates HRAS/KRAS/NRAS.
- HRAS/KRAS/NRAS activates RAF1 and MAPK8/MAPK10/MAPK9.
- MAPK8/MAPK10/MAPK9 activates MAPK14 group (MAPK14, MAPK13, MAPK12, MAPK11).
- MAPK14 group activates MAPK1/MAPK3.
- MAPK1/MAPK3 indirectly activates FOS.
- FOS induces expression of CCND1.
- RAF1 activates MAP2K1/MAP2K2 by phosphorylation.
- RAF1 activates PIK3CD group.
- RAF1 activates Phosphatidylinositol-3,4,5-trisphosphate.
- AKT2/AKT3/AKT1 inhibits GSK3B by phosphorylation.
- GSK3B inhibits CCND1 by phosphorylation.
- MAP2K1/MAP2K2 activates MAPK1/MAPK3 by phosphorylation.
- JAK2 activates STAT1 group (STAT1, STAT3, STAT5A, 125158439 [STAT5B]).
- STAT1 group induces expression of CCND1, CISH, TNFSF11, 125153366 [WAP], ELF5, CSN2, LHCGR, ESR1/ESR2, IRF1, TH, PRLR, SLC2A2, GCK, CCND2 and INS.
- CISH inhibits PRLR.
- SOCS1 group (SOCS1, SOCS2, SOCS3, SOCS4, SOCS5, SOCS6, SOCS7) inhibits JAK2 and STAT1 group.
- TNFSF11 activates TNFRSF11A.
- TNFRSF11A indirectly activates NFKB1/RELA.
- NFKB1/RELA induces expression of CCND1.
- CGA/LHB activates LHCGR.
- LHCGR indirectly activates 125147397 [CYP17A].

[Genes]
- TH (125146679): tyrosine 3-monooxygenase [K00501; EC 1.14.16.2]
- 125147397: steroid 17-alpha-hydroxylase/17,20 lyase [K00512; EC 1.14.14.19, 1.14.14.32]
- PIK3CD (125172980): phosphatidylinositol 4,5-bisphosphate 3-kinase catalytic subunit delta isoform isoform X1 [K00922; EC 2.7.1.153]
- PIK3CB (125174838): phosphatidylinositol 4,5-bisphosphate 3-kinase catalytic subunit beta isoform [K00922; EC 2.7.1.153]
- PIK3CA (125175184): phosphatidylinositol 4,5-bisphosphate 3-kinase catalytic subunit alpha isoform [K00922; EC 2.7.1.153]
- GALT (125150320): galactose-1-phosphate uridylyltransferase isoform X1 [K00965; EC 2.7.7.12]
- NFKB1 (125163593): nuclear factor NF-kappa-B p105 subunit isoform X1 [K02580]
- PIK3R2 (125150373): phosphatidylinositol 3-kinase regulatory subunit beta [K02649]
- PIK3R1 (125161995): phosphatidylinositol 3-kinase regulatory subunit alpha isoform X1 [K02649]
- PIK3R3 (125172124): phosphatidylinositol 3-kinase regulatory subunit gamma isoform X1 [K02649]
- HRAS (125146782): GTPase HRas isoform X1 [K02833]
- GSK3B (125174815): glycogen synthase kinase-3 beta isoform X1 [K03083; EC 2.7.11.26]
- SOS1 (125161831): son of sevenless homolog 1 isoform X1 [K03099]
- SOS2 (125167677): son of sevenless homolog 2 isoform X1 [K03099]
- LHCGR (125161884): lutropin-choriogonadotropic hormone receptor isoform X1 [K04248]
- GRB2 (125151442): growth factor receptor-bound protein 2 [K04364]
- RAF1 (125152491): RAF proto-oncogene serine/threonine-protein kinase isoform X1 [K04366; EC 2.7.11.1]
- MAP2K1 (125167652): dual specificity mitogen-activated protein kinase kinase 1 [K04368; EC 2.7.12.2]
- MAP2K2 (125149335): dual specificity mitogen-activated protein kinase kinase 2 [K04369; EC 2.7.12.2]
- MAPK1 (125149069): mitogen-activated protein kinase 1 [K04371; EC 2.7.11.24]
- MAPK3 (125154521): mitogen-activated protein kinase 3 isoform X1 [K04371; EC 2.7.11.24]
- FOS (125168871): protein c-Fos [K04379]
- MAPK8 (125148372): mitogen-activated protein kinase 8 isoform X1 [K04440; EC 2.7.11.24]
- MAPK10 (125164491): mitogen-activated protein kinase 10 isoform X1 [K04440; EC 2.7.11.24]
- MAPK9 (125167460): mitogen-activated protein kinase 9 isoform X1 [K04440; EC 2.7.11.24]
- MAPK14 (125165418): mitogen-activated protein kinase 14 isoform X1 [K04441; EC 2.7.11.24]
- MAPK13 (125166301): mitogen-activated protein kinase 13 isoform X1 [K04441; EC 2.7.11.24]
- MAPK12 (125170093): mitogen-activated protein kinase 12 [K04441; EC 2.7.11.24]
- MAPK11 (125170095): mitogen-activated protein kinase 11 [K04441; EC 2.7.11.24]
- JAK2 (125150241): tyrosine-protein kinase JAK2 isoform X1 [K04447; EC 2.7.10.2]
- AKT2 (125152911): RAC-beta serine/threonine-protein kinase isoform X1 [K04456; EC 2.7.11.1]
- AKT3 (125155304): RAC-gamma serine/threonine-protein kinase isoform X1 [K04456; EC 2.7.11.1]
- AKT1 (125167750): RAC-alpha serine/threonine-protein kinase [K04456; EC 2.7.11.1]
- CCND1 (125176918): G1/S-specific cyclin-D1 [K04503]
- INS (125146894): insulin [K04526]
- STAT3 (125158440): signal transducer and activator of transcription 3 isoform X1 [K04692]
- SOCS1 (125154622): suppressor of cytokine signaling 1 [K04694]
- SOCS2 (125171150): suppressor of cytokine signaling 2 [K04695]
- SOCS3 (125152024): suppressor of cytokine signaling 3 [K04696]
- SOCS4 (125167747): suppressor of cytokine signaling 4 [K04697]
- SOCS5 (125162358): suppressor of cytokine signaling 5 [K04698]
- SOCS6 (125149406): suppressor of cytokine signaling 6/7 [K04699]
- SOCS7 (125158541): suppressor of cytokine signaling 6/7 [K04699]
- CISH (125160179): cytokine inducible SH2-containing protein [K04701]
- RELA (125176511): transcription factor p65 [K04735]
- PRLR (125176303): prolactin receptor [K05081]
- TNFRSF11A (125149131): tumor necrosis factor receptor superfamily member 11A isoform X1 [K05147]
- PRL (125165886): prolactin [K05439]
- TNFSF11 (125146779): tumor necrosis factor ligand superfamily member 11 [K05473]
- SRC (125162234): proto-oncogene tyrosine-protein kinase Src [K05704; EC 2.7.10.2]
- SHC1 (125155101): SHC-transforming protein 1 isoform X1 [K06279]
- SLC2A2 (125175219): solute carrier family 2, facilitated glucose transporter member 2 isoform X1 [K07593]
- KRAS (125170295): GTPase KRas [K07827]
- NRAS (125171937): GTPase NRas [K07828]
- LHB (125153004): lutropin subunit beta [K08521]
- CGA (125166053): glycoprotein hormones alpha chain [K08522]
- ESR1 (125166385): estrogen receptor isoform X1 [K08550]
- ESR2 (125169050): estrogen receptor beta isoform X1 [K08551]
- FOXO3 (125165393): forkhead box protein O3 [K09408]
- IRF1 (125160820): interferon regulatory factor 1 [K09444]
- CCND2 (125169721): G1/S-specific cyclin-D2 [K10151]
- STAT1 (125173414): signal transducer and activator of transcription 1-alpha/beta isoform X1 [K11220]
- STAT5A (125158438): signal transducer and activator of transcription 5A [K11223]
- 125158439: signal transducer and activator of transcription 5B isoform X1 [K11224]
- GCK (125153345): hexokinase-4 [K12407; EC 2.7.1.2]
- ELF5 (125176317): ETS-related transcription factor Elf-5 isoform X1 [K17101]
- 125153366: whey acidic protein [K17106]
- CSN2 (125164870): beta-casein [K17107]
- SHC2 (125159758): SHC-transforming protein 2 isoform X1 [K17447]
- SHC3 (125150616): SHC-transforming protein 3 [K17448]
- SHC4 (125168731): SHC-transforming protein 4 [K17449]
